# ABC transporters - Shewanella vesiculosa
KEGG pathway svm02010
Organism: Shewanella vesiculosa (Prokaryotes > Bacteria > other Gammaproteobacteria > Shewanella)
Derived from the reference map by orthology, which does not show that the pathway is active here.
Only part of this genome's gene assignments is listed here.
Class: Environmental Information Processing > Membrane transport

The ATP-binding cassette (ABC) transporters form one of the largest known protein families, and are widespread in bacteria, archaea, and eukaryotes. They couple ATP hydrolysis to active transport of a wide variety of substrates such as ions, sugars, lipids, sterols, peptides, proteins, and drugs. The structure of a prokaryotic ABC transporter usually consists of three components; typically two integral membrane proteins each having six transmembrane segments, two peripheral proteins that bind and hydrolyze ATP, and a periplasmic (or lipoprotein) substrate-binding protein. Many of the genes for the three components form operons as in fact observed in many bacterial and archaeal genomes. On the other hand, in a typical eukaryotic ABC transporter, the membrane spanning protein and the ATP-binding protein are fused, forming a multi-domain protein with the membrane-spanning domain (MSD) and the nucleotide-binding domain (NBD).

Interactions and regulation (reference wiring, genes placed by orthology)
  Key: -> activation, -| inhibition, => induced expression, =| repressed expression, --- binding, -+- dissociation, ..> indirect effect, -/- lost interaction, ... state change.
  Orthophosphate is linked to the complex of KDH10_001514 [pstB] + pstA (relation type not given)
  Molybdate is linked to the complex of modB + modA (relation type not given)
  Lipoprotein is linked to lolD (relation type not given)
  Putrescine is linked to potA (relation type not given)
  Lipopolysaccharide is linked to the complex of lptB + lptF (relation type not given)
  Heme is linked to the complex of ccmA + ccmB (relation type not given)
  Betaine/Choline/L-Proline is linked to proX (relation type not given)
  Phospholipid is linked to the complex of KDH10_003675 [mlaF] + KDH10_003449 [mlaE] + KDH10_003678 [mlaC] (relation type not given)

Genes
  proX (KDH10_000800): glycine betaine/proline transport system substrate-binding protein [K02002]
  modB (KDH10_002964): molybdate transport system permease protein [K02018]
  modA (KDH10_002965): molybdate transport system substrate-binding protein [K02020]
  KDH10_001514: phosphate ABC transporter ATP-binding protein [K02036; EC 7.3.2.1]
  pstA (KDH10_001515): phosphate transport system permease protein [K02038]
  KDH10_003675: ATP-binding cassette domain-containing protein [K02065]
  KDH10_003449: ABC transporter permease [K02066]
  ccmA (KDH10_002863): heme exporter protein A [K02193; EC 7.6.2.5]
  ccmB (KDH10_002864): heme exporter protein B [K02194]
  ccmD (KDH10_002866): heme exporter protein D [K02196]
  lptB (KDH10_003669): lipopolysaccharide export system ATP-binding protein [K06861; EC 7.5.2.5]
  lptF (KDH10_002095): lipopolysaccharide export system permease protein [K07091]
  KDH10_003678: ABC transporter substrate-binding protein [K07323]
  lolD (KDH10_000564): lipoprotein-releasing system ATP-binding protein [K09810; EC 7.6.2.-]
  ftsE (KDH10_002752): cell division transport system ATP-binding protein [K09812]
  potA (KDH10_004042): putrescine transport system ATP-binding protein [K11076; EC 7.6.2.16]
  msbA (KDH10_000571): ATP-binding cassette, subfamily B, bacterial MsbA [K11085; EC 7.5.2.6]
  cydC (KDH10_002361): ATP-binding cassette, subfamily C, bacterial CydC [K16012]
  cydD (KDH10_002362): ATP-binding cassette, subfamily C, bacterial CydD [K16013]
  KDH10_000371: ATP-binding cassette domain-containing protein [K19230]
